L-cysteine biosynthesis in Orenia marismortui

Class: Amino-acid biosynthesis. Proteins placed by automatic annotation (unreviewed entries).

Sub-pathway: L-cysteine from L-serine
Step 1 of 2: serine O-acetyltransferase (EC 2.3.1.30). Genes: C7959_11861 (A0A4R8H2G1)
  L-serine + acetyl-CoA = O-acetyl-L-serine + CoA [RHEA:24560]
Step 2 of 2: cysteine synthase (EC 2.5.1.47). Genes: C7959_1539 (A0A4R8GPU4), C7959_11756 (A0A4R8H7M8)
  O-acetyl-L-serine + hydrogen sulfide = L-cysteine + acetate [RHEA:14829]
